Organism: Davidia involucrata
Source: MapMan bin assignment (PLAZA 5.0)

Genes assigned to this bin (1):
- Dinv28502

MapMan bin: RNA processing > organelle machinery > RNA modification > C-to-U RNA editing > PPR-type RNA editing factor activities > RNA editing factor (SLO4)
Identifier: 16.11.3.3.4.38
Parent bin: RNA processing > organelle machinery > RNA modification > C-to-U RNA editing > PPR-type RNA editing factor activities
